L-histidine degradation into L-glutamate in Salmo salar

Class: Amino-acid degradation. Proteins placed by automatic annotation (unreviewed entries).

Sub-pathway: N-formimidoyl-L-glutamate from L-histidine
Step 1 of 3: histidine ammonia-lyase (EC 4.3.1.3). Genes: hal (A0A1S3KRL1), LOC106576224 (A0A1S3N0A3)
  L-histidine = trans-urocanate + NH4(+) [RHEA:21232]
Step 2 of 3: urocanate hydratase (EC 4.2.1.49). Genes: uroc1 (A0A1S3P4Q3)
  4-imidazolone-5-propanoate = trans-urocanate + H2O [RHEA:13101]

Not placed at a step:
Other members. Genes: FTCD (C0H8W4), ftcd (A0A1S2X549), LOC106575213 (A0A1S3MV03), amdhd1 (A0A1S3SHF5)
